Limonene and pinene degradation - Skermanella rosea
KEGG pathway sroe00903
Organism: Skermanella rosea (Prokaryotes > Bacteria > Alphaproteobacteria > Skermanella)
The steps and any description are KEGG's general ones. This genome's genes are matched to them by orthology.
Class: Metabolism > Metabolism of terpenoids and polyketides

Reactions
- Perillyl aldehyde => Perillic acid. Perillyl aldehyde + H2O + NAD+ <=> Perillic acid + NADH + H+ (R06366, EC 1.2.1.3). Catalysed by aldehyde dehydrogenase (NAD+): JL101_008395, JL101_031640.
